# Synaptic vesicle cycle - Ursus arctos (brown bear)
KEGG pathway uah04721
Organism: Ursus arctos (brown bear) (Eukaryotes > Animals > Mammals > Carnivora)
Derived from the reference map by orthology, which does not show that the pathway is active here.
Class: Organismal Systems > Nervous system

Interactions and regulation (reference wiring, genes placed by orthology)
  Key: -> activation, -| inhibition, => induced expression, =| repressed expression, --- binding, -+- dissociation, ..> indirect effect, -/- lost interaction, ... state change.
  CLTA group (CLTA, CLTB, CLTCL1, CLTC) --- AP2A1 group (AP2A1, AP2A2, AP2B1, AP2M1, AP2S1)
  RAB3A --- RIMS1
  STXBP1 --- STX1A group (STX1A, STX3, STX2, STX1B)
  STX1A group --- SNAP25
  VAMP2 --- STX1A group
  Calcium cation --- SYT1
  STX1A group --- VAMP2

Genes
  DNM3 (113262829): dynamin-3 isoform X1 [K01528; EC 3.6.5.5]
  DNM1 (113266460): dynamin-1 isoform X1 [K01528; EC 3.6.5.5]
  ATP6V1H (113268102): V-type proton ATPase subunit H isoform X2 [K02144]
  ATP6V1A (113251490): V-type proton ATPase catalytic subunit A [K02145; EC 7.1.2.2]
  ATP6V0D1 (113252366): V-type proton ATPase subunit d 1 [K02146]
  ATP6V0D2 (113252979): V-type proton ATPase subunit d 2 [K02146]
  ATP6V1B1 (113244182): V-type proton ATPase subunit B, kidney isoform isoform X1 [K02147]
  ATP6V1B2 (113270020): V-type proton ATPase subunit B, brain isoform [K02147]
  ATP6V1C1 (113252853): V-type proton ATPase subunit C 1 [K02148]
  ATP6V1C2 (113269864): V-type proton ATPase subunit C 2 isoform X6 [K02148]
  ATP6V1D (113248328): V-type proton ATPase subunit D [K02149]
  ATP6V1E2 (113246115): V-type proton ATPase subunit E 2 [K02150]
  ATP6V1E1 (113258061): V-type proton ATPase subunit E 1 [K02150]
  ATP6V1F (113263990): V-type proton ATPase subunit F [K02151]
  ATP6V1G3 (113242584): V-type proton ATPase subunit G 3 [K02152]
  ATP6V1G2 (113243710): V-type proton ATPase subunit G 2 [K02152]
  ATP6V1G1 (113266332): V-type proton ATPase subunit G 1 [K02152]
  ATP6V0E2 (113241468): V-type proton ATPase subunit e 2 [K02153]
  ATP6V0E1 (113264101): V-type proton ATPase subunit e 1 [K02153]
  TCIRG1 (113244006): V-type proton ATPase 116 kDa subunit a 3 [K02154]
  ATP6V0A4 (113264783): V-type proton ATPase 116 kDa subunit a 4 [K02154]
  ATP6V0A1 (113265420): V-type proton ATPase 116 kDa subunit a 1 isoform X1 [K02154]
  ATP6V0A2 (113266887): V-type proton ATPase 116 kDa subunit a 2 isoform X1 [K02154]
  ATP6V0C (113245138): V-type proton ATPase 16 kDa proteolipid subunit c [K02155]
  ATP6V0B (113254775): V-type proton ATPase 21 kDa proteolipid subunit c'' isoform X2 [K03661]
  CACNA1A (113247199): voltage-dependent P/Q-type calcium channel subunit alpha-1A [K04344]
  STX1A (113267789): syntaxin-1A [K04560]
  CLTA (113260453): clathrin light chain A isoform X1 [K04644]
  CLTB (113264123): clathrin light chain B isoform X1 [K04645]
  CLTCL1 (113245966): clathrin heavy chain 2 [K04646]
  CLTC (113268890): clathrin heavy chain 1 isoform X1 [K04646]
  CACNA1B (113248411): voltage-dependent N-type calcium channel subunit alpha-1B [K04849]
  113248451: voltage-dependent N-type calcium channel subunit alpha-1B isoform X1 [K04849]
  SLC6A1 (113257173): sodium- and chloride-dependent GABA transporter 1 [K05034]
  SLC6A2 (113251701): sodium-dependent noradrenaline transporter [K05035]
  SLC6A3 (113260791): sodium-dependent dopamine transporter [K05036]
  SLC6A4 (113269085): sodium-dependent serotonin transporter isoform X1 [K05037]
  SLC6A9 (113254771): sodium- and chloride-dependent glycine transporter 1 isoform X2 [K05038]
  SLC6A5 (113264936): sodium- and chloride-dependent glycine transporter 2 [K05038]
  SLC6A7 (113263945): sodium-dependent proline transporter isoform X2 [K05040]
  SLC6A11 (113257172): sodium- and chloride-dependent GABA transporter 3 [K05044]
  SLC6A12 (113258029): sodium- and chloride-dependent betaine transporter isoform X2 [K05045]
  113258030: sodium- and chloride-dependent GABA transporter 2 [K05046]
  SLC1A1 (113270170): excitatory amino acid transporter 3 [K05612]
  SLC1A2 (113265042): excitatory amino acid transporter 2 isoform X1 [K05613]
  SLC1A3 (113260898): excitatory amino acid transporter 1 isoform X1 [K05614]
  SLC1A6 (125281549): excitatory amino acid transporter 4 isoform X1 [K05617]
  SLC1A7 (113254211): excitatory amino acid transporter 5 [K05618]
  NSF (113265315): vesicle-fusing ATPase isoform X1 [K06027; EC 3.6.4.6]
  RAB3A (113256710): ras-related protein Rab-3A [K07882]
  SLC18A2 (113251976): synaptic vesicular amine transporter [K08155]
  SLC18A1 (113270073): chromaffin granule amine transporter isoform X1 [K08155]
  STX3 (113248878): syntaxin-3 isoform X1 [K08486]
  STX2 (113266862): syntaxin-2 isoform X1 [K08486]
  STX1B (113267711): syntaxin-1B isoform X1 [K08486]
  AP2A1 (113243282): AP-2 complex subunit alpha-1 [K11824]
  AP2A2 (113243945): AP-2 complex subunit alpha-2 isoform X1 [K11824]
  AP2B1 (113268957): AP-2 complex subunit beta isoform X1 [K11825]
  AP2M1 (113254381): AP-2 complex subunit mu isoform X1 [K11826]
  AP2S1 (113243395): AP-2 complex subunit sigma [K11827]
  SLC17A7 (113243303): vesicular glutamate transporter 1 [K12302]
  SLC17A8 (113256102): vesicular glutamate transporter 3 [K12302]
  SLC17A6 (113264907): vesicular glutamate transporter 2 [K12302]
  VAMP2 (113271170): vesicle-associated membrane protein 2 [K13504]
  SLC18A3 (113243063): vesicular acetylcholine transporter [K14636]
  SLC32A1 (113258598): vesicular inhibitory amino acid transporter [K15015]
  SYT1 (113256227): synaptotagmin-1 [K15290]
  RIMS1 (113261120): regulating synaptic membrane exocytosis protein 1 isoform X1 [K15291]
  STXBP1 (113266432): syntaxin-binding protein 1 isoform X1 [K15292]
  UNC13A (113256599): protein unc-13 homolog A [K15293]
  UNC13B (113260485): protein unc-13 homolog B isoform X1 [K15293]
  UNC13C (113269643): protein unc-13 homolog C [K15293]
  CPLX2 (113264119): complexin-2 [K15294]
  CPLX1 (130543256): complexin-1/2 [K15294]
  CPLX3 (113241036): complexin-3 [K15295]
  CPLX4 (113253465): complexin-4 [K15295]
  NAPA (113243367): alpha-soluble NSF attachment protein [K15296]
  SNAP25 (113258341): synaptosomal-associated protein 25 isoform X1 [K18211]
  DNM2 (113243001): dynamin-2 isoform X1 [K23484; EC 3.6.5.5]
